Organism: Glycine soja. Proteins placed by automatic annotation (unreviewed entries).

Sub-pathway: sulfite from sulfate
Step 2 of 3: adenylyl-sulfate kinase (EC 2.7.1.25). Genes: D0Y65_011900 (A0A0B2PEE1), D0Y65_051159 (A0A445FF28), D0Y65_045994 (A0A445G7H2), D0Y65_042649 (A0A445GE89), D0Y65_028997 (A0A445HX30)
  adenosine 5'-phosphosulfate + ATP = 3'-phosphoadenylyl sulfate + ADP + H(+) [RHEA:24152]

Pathway: hydrogen sulfide biosynthesis (sulfur metabolism) in Glycine soja.
